L-cysteine biosynthesis in Phocicoccus pinnipedialis

Class: Amino-acid biosynthesis. Proteins placed by automatic annotation (unreviewed entries).

Sub-pathway: L-cysteine from L-serine
Step 1 of 2: serine O-acetyltransferase (EC 2.3.1.30). Genes: cysE (JEOPIN946_00181, A0A6V7R4K3)
  L-serine + acetyl-CoA = O-acetyl-L-serine + CoA [RHEA:24560]
Step 2 of 2: cysteine synthase (EC 2.5.1.47). Genes: cysK (JEOPIN946_00158, A0A6V7R4K5)
  O-acetyl-L-serine + hydrogen sulfide = L-cysteine + acetate [RHEA:14829]
